28 > 4 > 2
Solanum tuberosum, MapMan bin assignment (Mercator4 v7, UniTato)

Identifier: 28.4.2
Parent bin: Plant reproduction > endosperm formation

Genes assigned to this bin (1):
- Soltu.DM.03G011540
